L-valine biosynthesis in Glycomyces buryatensis

Class: Amino-acid biosynthesis. Proteins placed by automatic annotation (unreviewed entries).

Sub-pathway: L-valine from pyruvate
Step 1 of 4: acetolactate synthase (EC 2.2.1.6). Genes: ilvN (FAB82_05445, A0A4S8QDI7), FAB82_05450 (A0A4S8QPH5)
  2 pyruvate + H(+) = (2S)-2-acetolactate + CO2 [RHEA:25249]
Step 2 of 4: ketol-acid reductoisomerase (NADP(+)) (EC 1.1.1.86); ketol-acid reductoisomerase [NAD(P)(+)] (EC 1.1.1.383). Genes: ilvC (FAB82_05440, A0A4S8QHB6)
  (2R)-2,3-dihydroxy-3-methylbutanoate + NADP(+) = (2S)-2-acetolactate + NADPH + H(+) [RHEA:22068]
  (2R,3R)-2,3-dihydroxy-3-methylpentanoate + NADP(+) = (S)-2-ethyl-2-hydroxy-3-oxobutanoate + NADPH + H(+) [RHEA:13493]
Step 3 of 4: dihydroxy-acid dehydratase (EC 4.2.1.9). Genes: ilvD (FAB82_05465, A0A4S8QDG6)
  (2R,3R)-2,3-dihydroxy-3-methylpentanoate = (S)-3-methyl-2-oxopentanoate + H2O [RHEA:27694]
  (2R)-2,3-dihydroxy-3-methylbutanoate = 3-methyl-2-oxobutanoate + H2O [RHEA:24809]
Step 4 of 4: branched-chain-amino-acid transaminase (EC 2.6.1.42). Genes: FAB82_19150 (A0A4S8QBW7)
  L-isoleucine + 2-oxoglutarate = (S)-3-methyl-2-oxopentanoate + L-glutamate [RHEA:24801]
  L-leucine + 2-oxoglutarate = 4-methyl-2-oxopentanoate + L-glutamate [RHEA:18321]
  L-valine + 2-oxoglutarate = 3-methyl-2-oxobutanoate + L-glutamate [RHEA:24813]
